Protein homeostasis > ubiquitin-proteasome system > ubiquitin-fold protein conjugation > Cullin-based ubiquitylation complexes > CUL3-BTB E3 ubiquitin ligase complexes > BTB/POZ substrate adaptor activities > substate adaptor (NPH3)
Oryza alta, MapMan bin assignment (PLAZA 5.0)

Identifier: 19.2.2.8.2.2.1
Parent bin: Protein homeostasis > ubiquitin-proteasome system > ubiquitin-fold protein conjugation > Cullin-based ubiquitylation complexes > CUL3-BTB E3 ubiquitin ligase complexes > BTB/POZ substrate adaptor activities

Genes assigned to this bin (1):
- GWHGAZTO019120
